414765.3 (emmamglass/ProbioticsAndWomensHealth): Purine metabolism
Organism: Vibrio cidicii
87 reactions and 147 genes.
The model file names no subsystems; reactions are grouped by the subsystem or pathway that their identifiers have in BiGG, VMH, KEGG or MetaCyc, so a group may be only a fragment of its pathway.
Identifiers like lep:Lepto7376_4199 are KEGG genes, often of other species, which seem to stand in for this genome's matching genes.

- ATP -> cAMP + PPi + H+ in the cytosol. Adenylate Cyclase, Nucleus (EC 4.6.1.1), encoded by lep:Lepto7376_4199 or laj:A0128_13095 or dar:Daro_1897 or vvy:VV0083 or arp:NIES39_E02730 or oxy:HCG48_24790 or rhl:LPU83_pLPU83d0820 or suli:C1J05_06510 or aalg:AREALGSMS7_02191 or msl:Msil_1887 or rca:Rcas_3177 or oac:Oscil6304_5106 or oxy:HCG48_15465 or pser:ABRG53_0221 or aba:Acid345_2395 or buq:AC233_20065 or dba:Dbac_0632 or len:LEP3755_10520 or lfs:HFV01_24045 or pser:ABRG53_f005 or bte:BTH_I0615 or rrs:RoseRS_2694 or oni:Osc7112_4429 or ter:Tery_3412 or bsed:DN745_04600 or tmc:LMI_0371 or dat:HRM2_24460 or hoh:Hoch_1901 or bof:FQV39_14950 or mmes:MMSR116_21660 or hau:Haur_0605 or doa:AXF15_00100 or mic:Mic7113_3924 or sulr:B649_05835 or labr:CHH27_02370 or dwd:DSCW_13720.
- H2O + cAMP -> AMP + H+ in the cytosol. Adenosine 3',5'-Phosphate 5'-Nucleotidohydrolase, Nucleus (EC 3.1.4.17, 3.1.4.53), encoded by vvy:VV0586 or ccoh:SAMEA4530647_0482.
- GTP -> cGMP + PPi + H+ in the cytosol. Guanylate Cyclase, Nucleus (EC 4.6.1.1, 4.6.1.2), encoded by lep:Lepto7376_4199 or laj:A0128_13095 or dar:Daro_1897 or vvy:VV0083 or arp:NIES39_E02730 or oxy:HCG48_24790 or rhl:LPU83_pLPU83d0820 or suli:C1J05_06510 or aalg:AREALGSMS7_02191 or msl:Msil_1887 or rca:Rcas_3177 or oac:Oscil6304_5106 or oxy:HCG48_15465 or pser:ABRG53_0221 or aba:Acid345_2395 or buq:AC233_20065 or dba:Dbac_0632 or len:LEP3755_10520 or lfs:HFV01_24045 or pser:ABRG53_f005 or bte:BTH_I0615 or rrs:RoseRS_2694 or oni:Osc7112_4429 or ter:Tery_3412 or bsed:DN745_04600 or tmc:LMI_0371 or dat:HRM2_24460 or hoh:Hoch_1901 or bof:FQV39_14950 or mmes:MMSR116_21660 or hau:Haur_0605 or doa:AXF15_00100 or mic:Mic7113_3924 or sulr:B649_05835 or labr:CHH27_02370 or dwd:DSCW_13720.
- XTP + H2O -> XMP + PPi + 2 H+ in the cytosol. XTP pyrophosphohydrolase (EC 3.6.1.-, 3.6.1.19, 3.6.1.66), encoded by pbq:C3V37_07720 or vvu:VV1_1520 or gct:GC56T3_0826.
- H2O + XMP -> Xanthosine + Phosphate in the cytosol. Xanthosine 5'-Phosphate Phosphohydrolase (EC 3.1.3.5), encoded by mdv:C5Q96_06450 or pms:KNP414_06326 or bpro:PMF13cell1_04066 or ase:ACPL_680 or vvu:VV2_1655 or cyl:AA637_07780 or pta:HPL003_13655 or mpal:BO218_02900 or vhr:AL538_06720 or vro:BSZ04_13855 or vvu:VV2_0237 or bana:BARAN1_0251 or vvu:VV1_0248.
- H2O + Xanthosine <-> D-Ribose + XAN in the cytosol. RXN0-363 (EC 3.2.2.1, 3.2.2.8), encoded by oho:Oweho_2910.
- XAN + PRPP -> PPi + H+ + XMP in the cytosol. Xmp:Pyrophosphate Phosphoribosyltransferase (EC 2.4.2.22, 2.4.2.8), encoded by csq:CSCA_4241 or vvu:VV1_1636 or vvu:VV1_0329.
- ATP + NH3 + XMP -> PPi + AMP + 3 H+ + GMP in the cytosol. Gmp Synthetase (EC 6.3.4.1, 6.3.5.2), encoded by vcz:VAB027_1424 or vfu:vfu_B01446.
- H2O + GMP <-> Guanosine + Phosphate in the cytosol. 5'-AMP nucleotidase (EC 3.1.3.5), encoded by mdv:C5Q96_06450 or pms:KNP414_06326 or bpro:PMF13cell1_04066 or ase:ACPL_680 or vvu:VV2_1655 or cyl:AA637_07780 or pta:HPL003_13655 or mpal:BO218_02900 or vhr:AL538_06720 or vro:BSZ04_13855 or vvu:VV2_0237 or bana:BARAN1_0251 or vvu:VV1_0248.
- ATP + Guanosine <-> ADP + H+ + GMP in the cytosol. ATP:guanosine 5'-phosphotransferase (EC 2.7.1.73), encoded by vvu:VV2_0218 or vvu:VV1_2924.
- ATP + H+ + GMP <-> ADP + GDP in the cytosol. Guanylate Kinase (EC 2.7.4.8), encoded by vvu:VV1_0850 or aac:Aaci_0066.
- NADPH + 2 H+ + GMP -> NADP + NH3 + IMP in the cytosol. Inosine-5'-Phosphate:Nadp+ Oxidoreductase (Aminating) (EC 1.6.6.8, 1.7.1.7), encoded by vvu:VV2_0712.
- H2O + IMP <-> Inosine + Phosphate in the cytosol. 5'-AMP nucleotidase (EC 3.1.3.5, 3.1.3.99), encoded by mdv:C5Q96_06450 or pms:KNP414_06326 or bpro:PMF13cell1_04066 or ase:ACPL_680 or vvu:VV2_1655 or cyl:AA637_07780 or pta:HPL003_13655 or mpal:BO218_02900 or vhr:AL538_06720 or vro:BSZ04_13855 or vvu:VV2_0237 or bana:BARAN1_0251 or vvu:VV1_0248.
- ATP + Inosine <-> ADP + H+ + IMP in the cytosol. Inosine Kinase (EC 2.7.1.73), encoded by vvu:VV2_0218 or vvu:VV1_2924.
- H2O + NAD + IMP <-> NADH + H+ + XMP in the cytosol. IMP dehydrogenase (EC 1.1.1.205), encoded by mvu:Metvu_1243 or dej:AWY79_15150 or vvu:VV1_0419 or nid:NPIRD3C_0486 or fgl:EM308_17460 or tbs:A3L01_00035.
- H2O + ATP + L-Glutamine + XMP -> PPi + AMP + L-Glutamate + 3 H+ + GMP in the cytosol. GMP synthase (EC 6.3.5.2), encoded by vcz:VAB027_1424 or vfu:vfu_B01446.
- GTP + L-Aspartate + IMP -> Adenylosuccinate + Phosphate + GDP + 2 H+ in the cytosol. ADENYLOSUCCINATE-SYNTHASE-RXN (EC 6.3.4.4), encoded by vvm:VVMO6_04138 or vvm:VVMO6_00246.
- Adenylosuccinate <-> AMP + Fumarate in the cytosol. 6-N-(1,2-dicarboxyethyl)AMP AMP-lyase (EC 4.3.2.2), encoded by psts:E05_36400 or vvy:VV1341.
- SAICAR <-> Fumarate + AICAR in the cytosol. 6-N-(1,2-Dicarboxyethyl)Amp Amp-Lyase (EC 4.3.2.2), encoded by psts:E05_36400 or vvy:VV1341.
- 10-Formyltetrahydrofolate + AICAR <-> Tetrahydrofolate + FAICAR in the cytosol. 10-Formyltetrahydrofolate:5'-phosphoribosyl-5-amino-4- (EC 2.1.2.3), encoded by vpa:VP2896.
- 10-Formyltetrahydrofolate + GAR <-> H+ + Tetrahydrofolate + N-Formyl-GAR in the cytosol. Phosphoribosylglycinamide Formyltransferase (EC 2.1.2.2), encoded by vdb:AL552_20005 or vvl:VV93_v1c17230.
- N-Formyl-GAR + H2O + ATP + L-Glutamine -> 5'-Phosphoribosylformylglycinamidine + ADP + Phosphate + L-Glutamate + H+ in the cytosol. Phosphoribosylformylglycinamidine Synthase (EC 6.3.5.3), encoded by hco:LOKO_01542 or vfl:AL536_16710.
- ATP + 5'-Phosphoribosylformylglycinamidine <-> AIR + ADP + Phosphate + H+ in the cytosol. Phosphoribosylformylglycinamidine Cyclo-Ligase (EC 6.3.3.1), encoded by vdb:AL552_20000.
- ATP + H2CO3 + AIR -> 5-phosphoribosyl-5-carboxyaminoimidazole + ADP + Phosphate + 2 H+ in the cytosol. 5-Amino-1-(5-Phospho-D-Ribosyl)Imidazole:Carbon-Dioxide Ligase (Adp-Forming) (EC 6.3.4.18), encoded by vro:BSZ04_23570.
- FAICAR -> H2O + IMP in the cytosol. IMP 1,2-hydrolase (decyclizing) (EC 2.1.2.3, 3.5.4.10), encoded by vpa:VP2896.
- H2O + Inosine <-> HYXN + beta-D-Ribofuranose in the cytosol. Inosinase (EC 3.2.2.1, 3.2.2.2), encoded by oho:Oweho_2910.
- HYXN + PRPP -> PPi + H+ + IMP in the cytosol. Hypoxanthine Phosphoribosyltransferase (EC 2.4.2.8), encoded by csq:CSCA_4241 or vvu:VV1_1636.
- HYXN + Ribose 1-phosphate -> Phosphate + Inosine in the cytosol. Inosine:Phosphate Alpha-D-Ribosyltransferase (EC 2.4.2.1, 2.4.2.15), encoded by apv:Apar_0977 or vvu:VV1_1728 or vvu:VV2_1219 or vvu:VV2_1540.
- H2O + H+ + Adenosine <-> NH3 + Inosine in the cytosol. Adenosine Deaminase (EC 3.5.4.4), encoded by vvm:VVMO6_03937.
- HYXN + deoxyribose-1-phosphate -> Deoxyinosine + Phosphate in the cytosol. Deoxyinosine:orthophosphate ribosyltransferase (EC 2.4.2.1, 2.4.2.4), encoded by apv:Apar_0977 or vvu:VV1_1728 or vvu:VV2_1540.
- H2O + H+ + Deoxyadenosine <-> NH3 + Deoxyinosine in the cytosol. Deoxyadenosine Aminohydrolase (EC 3.5.4.4), encoded by vvm:VVMO6_03937.
- H2O + H+ + Adenine <-> NH3 + HYXN in the cytosol. Adenine aminohydrolase (EC 3.5.4.2), encoded by vfl:AL536_17410.
- H2O + Guanosine <-> Guanine + beta-D-Ribofuranose in the cytosol. Guanosine ribohydrolase (EC 3.2.2.1), encoded by oho:Oweho_2910.
- Guanine + PRPP -> PPi + H+ + GMP in the cytosol. Diphosphate 5-Phospho-Alpha-D-Ribosyltransferase (EC 2.4.2.22, 2.4.2.7, 2.4.2.8), encoded by vvu:VV1_2002 or csq:CSCA_4241 or vvu:VV1_1636 or syf:Synpcc7942_2454 or vvu:VV1_0329.
- deoxyribose-1-phosphate + Guanine -> Phosphate + Deoxyguanosine in the cytosol. Deoxyguanosine:orthophosphate ribosyltransferase (EC 2.4.2.1, 2.4.2.4), encoded by apv:Apar_0977 or vvu:VV1_1728 or vvu:VV2_1540.
- ATP + Deoxyguanosine <-> ADP + H+ + dGMP in the cytosol. ATP:deoxyguanosine 5'-phosphotransferase (EC 2.7.1.113), encoded by rter:IDM49_03820.
- H2O + dGMP -> Deoxyguanosine + Phosphate in the cytosol. 2'-Deoxyguanosine 5'-monophosphate phosphohydrolase (EC 3.1.3.5), encoded by mdv:C5Q96_06450 or pms:KNP414_06326 or bpro:PMF13cell1_04066 or vhr:AL538_14295 or ase:ACPL_680 or vvu:VV2_1655 or cyl:AA637_07780 or pta:HPL003_13655 or mpal:BO218_02900 or vhr:AL538_06720 or vro:BSZ04_13855 or vvu:VV2_0237 or bana:BARAN1_0251 or vvu:VV1_0248.
- H2O + dGTP <-> Deoxyguanosine + H+ + Triphosphate in the cytosol. dGTP triphosphohydrolase (EC 3.1.5.1), encoded by vvl:VV93_v1c10330.
- ATP + H+ + dGMP <-> ADP + dGDP in the cytosol. Dgmp Phosphotransferase (EC 2.7.4.12, 2.7.4.8), encoded by vvu:VV1_0850 or aac:Aaci_0066.
- GDP + trdrd <-> dGDP + H2O + trdox in the cytosol. 2'-Deoxyguanosine 5'-diphosphate:oxidized-thioredoxin (EC 1.17.4.1), encoded by mkr:MKOR_38700 or vej:VEJY3_10140 or vvu:VV1_3041 or apc:HIMB59_00005020.
- Phosphoenolpyruvate + H+ + dGDP <-> Pyruvate + dGTP in the cytosol. dATP:pyruvate O2-phosphotransferase (EC 2.7.1.40), encoded by vvu:VV1_2992 or vvu:VV1_0644.
- GDP + Phosphoenolpyruvate + H+ <-> Pyruvate + GTP in the cytosol. GTP:pyruvate 2-O-phosphotransferase (EC 2.7.1.40), encoded by vvu:VV1_2992 or vvu:VV1_0644.
- Phosphoenolpyruvate + H+ + dADP <-> dATP + Pyruvate in the cytosol. dATP:pyruvate 2-O-phosphotransferase (EC 2.7.1.40), encoded by vvu:VV1_2992 or vvu:VV1_0644.
- ATP + dADP <-> ADP + dATP in the cytosol. Dadp Phosphotransferase (EC 2.7.4.6), encoded by vvu:VV1_0430.
- dGTP + H2O -> dGMP + PPi + 2 H+ in the cytosol. 2'-Deoxyguanosine 5'-triphosphate diphosphohydrolase (EC 3.6.1.-, 3.6.1.19), encoded by pbq:C3V37_07720 or vvu:VV1_1520 or gct:GC56T3_0826.
- ATP + dGDP <-> ADP + dGTP in the cytosol. Dgdp Phosphotransferase (EC 2.7.4.6), encoded by vvu:VV1_0430.
- ADP + trdrd <-> dADP + H2O + trdox in the cytosol. 2'-Deoxyadenosine 5'-diphosphate:oxidized-thioredoxin (EC 1.17.4.1), encoded by mkr:MKOR_38700 or vej:VEJY3_10140 or vvu:VV1_3041 or apc:HIMB59_00005020.
- ATP + H+ + dAMP <-> ADP + dADP in the cytosol. Atp:Damp Phosphotransferase (EC 2.7.4.11, 2.7.4.3), encoded by shc:Shell_0007 or vvm:VVMO6_02224.
- Guanine + Ribose 1-phosphate -> Phosphate + Guanosine in the cytosol. Purine Nucleoside Phosphorylase (EC 2.4.2.1, 2.4.2.15), encoded by apv:Apar_0977 or vvu:VV1_1728 or vvu:VV2_1219 or vvu:VV2_1540.
- H2O + Adenosine <-> Adenine + beta-D-Ribofuranose in the cytosol. N-Ribosyladenine Ribohydrolase (EC 3.2.2.1, 3.2.2.7), encoded by oho:Oweho_2910.
- PRPP + Adenine -> PPi + AMP + H+ in the cytosol. ADENPRIBOSYLTRAN-RXN (EC 2.4.2.7, 2.4.2.8), encoded by vvu:VV1_2002 or csq:CSCA_4241 or vvu:VV1_1636 or syf:Synpcc7942_2454.
- Phosphate + Adenosine <-> Adenine + Ribose 1-phosphate in the cytosol. Purine Nucleoside Phosphorylase (EC 2.4.2.1), encoded by apv:Apar_0977 or vvu:VV1_1728 or vvu:VV2_1219 or vvu:VV2_1540.
- Adenine + deoxyribose-1-phosphate -> Phosphate + Deoxyadenosine in the cytosol. Deoxyadenosine:orthophosphate ribosyltransferase (EC 2.4.2.1), encoded by apv:Apar_0977 or vvu:VV1_1728 or vvu:VV2_1540.
- H2O + AMP <-> alpha-D-Ribose 5-phosphate + Adenine in the cytosol. Amp Phosphoribohydrolase (EC 3.2.2.4), encoded by vvu:VV1_0300.
- XAN + Ribose 1-phosphate -> Phosphate + Xanthosine in the cytosol. Xanthosine:Orthophosphate Ribosyltransferase (EC 2.4.2.-, 2.4.2.1), encoded by apv:Apar_0977 or vvu:VV1_1728 or vvu:VV2_1219 or vvu:VV2_1540.
- H2O + GTP -> GMP + PPi + 2 H+ in the cytosol. GTP diphosphohydrolase (diphosphate-forming) (EC 3.6.1.19, 3.6.1.8), encoded by pbq:C3V37_07720 or vvu:VV1_1520 or vag:N646_1657 or gct:GC56T3_0826.
- ApppA + H2O -> ADP + AMP + H+ in the cytosol. Bis(5'-Adenosyl)-Triphosphatase (EC 3.6.1.29), encoded by kba:A0U89_01885.
- Urate + NADH + O2 + H+ -> 5-Hydroxyisourate + H2O + NAD in the cytosol. Urate,Nadh:Oxygen Oxidoreductase (5-Hydroxyisourate Forming) (EC 1.14.13.113), encoded by kgy:EHF36_08190.
- H2O + AMP -> Adenosine + Phosphate in the cytosol. 5'-Nucleotidase (EC 3.1.3.5), encoded by mdv:C5Q96_06450 or pms:KNP414_06326 or bpro:PMF13cell1_04066 or ase:ACPL_680 or vvu:VV2_1655 or cyl:AA637_07780 or pta:HPL003_13655 or mpal:BO218_02900 or vhr:AL538_06720 or vro:BSZ04_13855 or vvu:VV2_0237 or bana:BARAN1_0251 or vvu:VV1_0248.
- dAMP + H2O -> Deoxyadenosine + Phosphate in the cytosol. 2'-Deoxyadenosine 5'-monophosphate phosphohydrolase (EC 3.1.3.5), encoded by mdv:C5Q96_06450 or pms:KNP414_06326 or bpro:PMF13cell1_04066 or vhr:AL538_14295 or ase:ACPL_680 or vvu:VV2_1655 or cyl:AA637_07780 or pta:HPL003_13655 or mpal:BO218_02900 or vhr:AL538_06720 or vro:BSZ04_13855 or vvu:VV2_0237 or bana:BARAN1_0251 or vvu:VV1_0248.
- APS + ATP -> Sulfate + H+ + AppppA in the cytosol. APS:ATP adenylyltransferase (EC 2.7.7.53), encoded by pfi:PFC_04760 or plap:EAO79_07060.
- AppppA + H2O <-> 2 ADP in the cytosol. Bis(5'-Nucleosyl)-Tetraphosphatase (Symmetrical) (EC 3.6.1.41), encoded by ncu:F0U83_03780 or vro:BSZ04_21605.
- ATP + ADP -> Phosphate + H+ + AppppA in the cytosol. ADP:ATP adenylyltransferase (EC 2.7.7.53), encoded by pfi:PFC_04760 or plap:EAO79_07060.
- PPi + APS -> ATP + Sulfate in the cytosol. Sulfate Adenylyltransferase (EC 2.7.7.4), encoded by rpe:RPE_1761 or dfe:Dfer_2617 or lug:FPZ22_04235 or slac:SKTS_36270 or taz:TREAZ_1731 or vvm:VVMO6_02719 or vow:A9237_06750 or anc:GBB76_10480 or pmob:HG718_01310 or gbm:Gbem_1629 or dvn:HQ394_03370.
- ATP + APS <-> 3-phosphoadenylylsulfate + ADP + H+ in the cytosol. Adenylylsulfate Kinase (EC 2.7.1.25), encoded by rpe:RPE_1761 or lug:FPZ22_04235 or taz:TREAZ_1731 or vvu:VV1_0723 or anc:GBB76_10480 or pmob:HG718_01310 or dvn:HQ394_03370.
- ATP + GTP <-> Guanosine 5'-triphosphate,3'-diphosphate + AMP + 2 H+ in the cytosol. Gtp Diphosphokinase (EC 2.7.6.5), encoded by vhr:AL538_08830 or vvu:VV1_0852 or vvu:VV1_1575 or wjo:FOL01_1905.
- H2O + Guanosine 5'-triphosphate,3'-diphosphate -> Phosphate + H+ + Guanosine 3',5'-bis(diphosphate) in the cytosol. Guanosine-5'-Triphosphate,3'-Diphosphate Pyrophosphatase (EC 3.6.1.11, 3.6.1.40), encoded by vvu:VV1_0465 or tid:Thein_0147 or vvu:VV1_0940 or cthi:THC_1650.
- Guanosine 3',5'-bis(diphosphate) + H2O -> PPi + GDP in the cytosol. Guanosine-3',5'-bis(diphosphate) 3'-pyrophosphohydrolase (EC 3.1.7.2), encoded by vvu:VV1_0852.
- 2',3'-Cyclic GMP + H2O <-> Gp + H+ in the cytosol. 2',3'-Cyclic GMP 3'-nucleotidohydrolase (EC 3.1.4.16), encoded by pms:KNP414_06326 or vvl:VV93_v1c03790 or cyl:AA637_07780.
- H2O + Gp -> Phosphate + Guanosine in the cytosol. 3'-nucleotidase (GMP) (EC 3.1.3.6), encoded by pms:KNP414_06326 or vvl:VV93_v1c03790 or cyl:AA637_07780.
- 2',3'-Cyclic AMP + H2O <-> 3'-AMP + H+ in the cytosol. 2',3'-Cyclic AMP 3'-nucleotidohydrolase (EC 3.1.4.16), encoded by pms:KNP414_06326 or vvl:VV93_v1c03790 or cyl:AA637_07780.
- H2O + 3'-AMP -> Phosphate + Adenosine in the cytosol. 3'-Adenosine monophosphate phosphohydrolase (EC 3.1.3.6), encoded by pms:KNP414_06326 or vvl:VV93_v1c03790 or cyl:AA637_07780.
- ATP + AMP + H+ <-> 2 ADP in the cytosol. Adenylokinase (EC 2.7.4.3), encoded by shc:Shell_0007 or vvm:VVMO6_02224.
- 5-Amino-4-imidazolecarboxyamide + PRPP -> AICAR + PPi + H+ in the cytosol. 1-(5'-Phosphoribosyl)-5-Amino-4-Imidazolecarboxamide:Pyrophosphate Phosphoribosyltransferase (EC 2.4.2.7), encoded by vvu:VV1_2002 or syf:Synpcc7942_2454.
- H2O + L-Glutamine + PRPP -> PPi + L-Glutamate + H+ + 5-Phosphoribosylamine in the cytosol. Glutamine Ribosylpyrophosphate 5-Phosphate Amidotransferase (EC 2.4.2.14), encoded by mpi:Mpet_2658 or vvu:VV1_1997 or tsa:AciPR4_3811.
- 5-Phosphoribosylamine + ATP + Glycine -> GAR + ADP + Phosphate + H+ in the cytosol. Phosphoribosylglycinamide Synthetase (EC 6.3.4.13), encoded by mtw:CQW49_04980 or vvu:VV1_1226.
- H2O + ATP -> ADP + Phosphate + H+ in the cytosol. 3.6.4.9-RXN (EC 3.6.1.15, 3.6.1.3, 3.6.1.5), encoded by pxl:BS614_19975 or gps:C427_1952 or vvy:VV1676 or saci:Sinac_7086 or vvy:VV0944 or vag:N646_1657.
- 5'-Phosphoribosyl-4-carboxy-5-aminoimidazole + ATP + L-Aspartate -> ADP + Phosphate + 2 H+ + SAICAR in the cytosol. Phosphoribosylaminoimidazole-Succinocarboxamide Synthetase (EC 6.3.2.6), encoded by vvu:VV1_2797.
- ADPribose + H2O -> AMP + 2 H+ + ribose-5-phosphate in the cytosol. Adp-Ribose Pyrophosphatase (EC 3.6.1.-, 3.6.1.13, 3.6.1.21), encoded by vvu:VV2_0054 or bpb:bpr_I0584 or vvu:VV1_0865 or vvu:VV1_0610.
- ATP + IDP <-> ADP + ITP in the cytosol. ATP:IDP phosphotransferase (EC 2.7.4.6), encoded by vvu:VV1_0430.
- ITP + H2O -> IMP + PPi + 2 H+ in the cytosol. Inosine 5'-triphosphate pyrophosphohydrolase (EC 3.6.1.-, 3.6.1.19, 3.6.1.8), encoded by pbq:C3V37_07720 or vvu:VV1_1520 or vag:N646_1657 or gct:GC56T3_0826.
- ->. ATP:ADP phosphatransferase, encoded by vvu:VV1_0430. Closed in the default model.
- ATP + GDP <-> ADP + GTP in the cytosol. Gdp Phosphotransferase (EC 2.7.4.6), encoded by vvu:VV1_0430.
- dIDP + ATP <-> dITP + ADP in the cytosol. Atp:Didp Phosphotransferase (EC 2.7.4.6), encoded by vvu:VV1_0430.
- dITP + H2O -> dIMP + PPi + 2 H+ in the cytosol. 2'-Deoxyinosine-5'-triphosphate pyrophosphohydrolase (EC 3.6.1.-, 3.6.1.19), encoded by pbq:C3V37_07720 or vvu:VV1_1520 or gct:GC56T3_0826.
- 5'-Phosphoribosyl-4-carboxy-5-aminoimidazole -> H+ + 5-phosphoribosyl-5-carboxyaminoimidazole in the cytosol. 5-carboxyamino-1-(5-phospho-D-ribosyl)imidazole carboxymutase (EC 5.4.99.18), encoded by vvu:VV1_1054.
- H2O + ATP -> PPi + AMP + 2 H+ in the cytosol. ATP Pyrophosphatase (EC 3.6.1.8), encoded by vag:N646_1657.